Pathway: Mismatch repair - Dialister hominis
KEGG pathway dho03430
Organism: Dialister hominis (Prokaryotes > Bacteria > other Bacillota > Dialister)
The steps and any description are KEGG's general ones. This genome's genes are matched to them by orthology.
Class: Genetic Information Processing > Replication and repair

DNA mismatch repair (MMR) is a highly conserved biological pathway that plays a key role in maintaining genomic stability. MMR corrects DNA mismatches generated during DNA replication, thereby preventing mutations from becoming permanent in dividing cells. MMR also suppresses homologous recombination and was recently shown to play a role in DNA damage signaling. Defects in MMR are associated with genome-wide instability, predisposition to certain types of cancer including HNPCC, resistance to certain chemotherapeutic agents, and abnormalities in meiosis and sterility in mammalian systems. The Escherichia coli MMR pathway has been extensively studied and is well characterized. In E. coli, the mismatch-activated MutS-MutL-ATP complex licenses MutH to incise the nearest unmethylated GATC sequence. UvrD and an exonuclease generate a gap. This gap is filled by pol III and DNA ligase. The GATC sites are then methylated by Dam. Several human MMR proteins have been identified based on their homology to E. coli MMR proteins. These include human homologs of MutS and MutL. Although E. coli MutS and MutL proteins are homodimers, human MutS and MutL homologs are heterodimers. The role of hemimethylated dGATC sites as a signal for strand discrimination is not conserved from E. coli to human. Human MMR is presumed to be nick-directed in vivo, and is thought to discriminate daughter and template strands using a strand-specific nick.

Genes
  mutS (Dia5BBH33_11660): DNA mismatch repair protein MutS [K03555]
  mutSB (Dia5BBH33_09600): endonuclease MutS2 [K07456]
  Dia5BBH33_11650: DNA mismatch repair protein [K03572]
  pcrA_1 (Dia5BBH33_00900): DNA helicase [K03657; EC 5.6.2.4]
  pcrA_2 (Dia5BBH33_10980): ATP-dependent DNA helicase PcrA [K03657; EC 5.6.2.4]
  Dia5BBH33_08040: hypothetical protein [K07462; EC 3.1.-.-]
  Dia5BBH33_05580: single-stranded DNA-binding protein [K03111]
  ssb3 (Dia5BBH33_08900): single-stranded DNA-binding protein 3 [K03111]
  Dia5BBH33_06030: DNA-directed DNA polymerase [K02337; EC 2.7.7.7]
  polC_1 (Dia5BBH33_05900): DNA polymerase III PolC-type [K03763; EC 2.7.7.7]
  dnaN (Dia5BBH33_19880): DNA polymerase III subunit beta [K02338; EC 2.7.7.7]
  Dia5BBH33_06420: hypothetical protein [K02343; EC 2.7.7.7]
  holA (Dia5BBH33_05880): DNA polymerase III subunit delta [K02340; EC 2.7.7.7]
  Dia5BBH33_07220: DNA polymerase III subunit delta' [K02341; EC 2.7.7.7]
  polC_2 (Dia5BBH33_09050): DNA polymerase III subunit epsilon [K02342; EC 2.7.7.7]
  Dia5BBH33_15090: exonuclease [K02342; EC 2.7.7.7]
  polC_3 (Dia5BBH33_20670): DNA polymerase III subunit epsilon [K02342; EC 2.7.7.7]
  Dia5BBH33_10970: DNA ligase (NAD(+)) LigA [K01972; EC 6.5.1.2]
